One subsystem of EMBL GEMs Desulfurobacterium indicum K6013, a genome-scale metabolic model of Desulfurobacterium indicum K6013: 5 reactions and 4 genes.
The model file names no subsystems; reactions are grouped by the subsystem or pathway that their identifiers have in BiGG, VMH, KEGG or MetaCyc, so a group may be only a fragment of its pathway.

1. Imidazoleglycerol phosphate dehydratase, EC 4.2.1.19
   D-erythro-1-(Imidazol-4-yl)glycerol 3-phosphate + H+ → H2O + 3-(Imidazol-4-yl)-2-oxopropyl phosphate  (cytosol)
   Genes: WP_076713296.1

2. Histidinol phosphate transaminase, EC 2.6.1.9
   L-Glutamate + 3-(Imidazol-4-yl)-2-oxopropyl phosphate → 2-Oxoglutarate + H+ + L-Histidinol phosphate  (cytosol)
   Genes: WP_076712262.1

3. Ornithine transacetylase, EC 2.3.1.35
   N2-Acetyl-L-ornithine + L-Glutamate ⇌ N-Acetyl-L-glutamate + L Ornithine  (cytosol)
   Genes: WP_076712372.1

4. Ornithine carbamoyltransferase, EC 2.1.3.3
   Carbamoyl phosphate + L Ornithine ⇌ L-Citrulline + H+ + Phosphate  (cytosol)
   Genes: WP_076713184.1

5. 2 keto 4 methylthiobutyrate transamination
   L-Aspartate + 2-keto-4-methylthiobutyrate → L-Methionine + Oxaloacetate  (cytosol)

Genes: WP_076712262.1, WP_076713296.1, WP_076713184.1, WP_076712372.1

Subsystem: Amino acids and related molecules